# Oxidative phosphorylation - Tsukamurella sp. PLM1
KEGG pathway tsd00190
Organism: Tsukamurella sp. PLM1 (Prokaryotes > Bacteria > Actinomycetota > Tsukamurella)
Projected from a reference pathway through KEGG orthologs, so not all of it need apply to this organism.
Class: Metabolism > Energy metabolism

Reactions:
* Succinate + Quinone => Fumarate + Hydroquinone. Quinone + Succinate <=> Hydroquinone + Fumarate (R02164, EC 1.3.5.1). Catalysed by succinate dehydrogenase flavoprotein subunit: MTP03_37480; succinate dehydrogenase iron-sulfur subunit: MTP03_37500; succinate dehydrogenase cytochrome b subunit: sdhC (MTP03_37460); succinate dehydrogenase membrane anchor subunit: sdhD (MTP03_37470).
* Ubiquinone + NADH + H+ => Ubiquinol + NAD+. Ubiquinone + NADH + H+ + 4 H+ <=> Ubiquinol + NAD+ + 4 H+ (R11945, EC 7.1.1.2). Catalysed by NADH-quinone oxidoreductase subunit A: nuoA (MTP03_10360); NADH-quinone oxidoreductase subunit B: MTP03_10350; NADH-quinone oxidoreductase subunit C: nuoC (MTP03_10330); NADH-quinone oxidoreductase subunit D: MTP03_10310; NADH-quinone oxidoreductase subunit F: MTP03_10300; NADH-quinone oxidoreductase subunit G: MTP03_10290; NADH-quinone oxidoreductase subunit H: nuoH (MTP03_10260); NADH-quinone oxidoreductase subunit I: MTP03_10250; NADH-quinone oxidoreductase subunit J: MTP03_10240; NADH-quinone oxidoreductase subunit L: nuoL (MTP03_10220); NADH-quinone oxidoreductase subunit M: MTP03_10200; NADH-quinone oxidoreductase subunit N: nuoN (MTP03_10190).

Other genes on the map:
* MTP03_02940: hypothetical protein [K03885; EC 1.6.5.9]
* ndhA (MTP03_11930): NADH dehydrogenase NdhA [K03885; EC 1.6.5.9]
* MTP03_14090: hypothetical protein [K03885; EC 1.6.5.9]
* ndh_1 (MTP03_15070): NADH dehydrogenase [K03885; EC 1.6.5.9]
* ndh_2 (MTP03_25810): NADH dehydrogenase [K03885; EC 1.6.5.9]
* MTP03_30430: putative ubiquinol-cytochrome c reductase iron-sulfur subunit [K03890; EC 7.1.1.8]
* qcrB (MTP03_30440): cytochrome bc1 complex cytochrome b subunit [K03891; EC 7.1.1.8]
* MTP03_30420: hypothetical protein [K03889; EC 7.1.1.8]
* MTP03_28420: hypothetical protein [K02257; EC 2.5.1.141]
* MTP03_30470: cytochrome c oxidase polypeptide 4 [K27109; EC 7.1.1.9]
* MTP03_30410: hypothetical protein [K02276; EC 7.1.1.9]
* MTP03_34420: cytochrome c oxidase subunit 1 [K02274; EC 7.1.1.9]
* MTP03_46020: cytochrome c oxidase subunit 1 [K02274; EC 7.1.1.9]
* MTP03_30480: putative cytochrome c oxidase subunit 2 precursor [K02275; EC 7.1.1.9]
* MTP03_28360: hypothetical protein [K02259; EC 1.17.99.9]
* MTP03_40250: hypothetical protein [K00425; EC 7.1.1.7]
* MTP03_40230: putative cytochrome D ubiquinol oxydase CydB [K00426; EC 7.1.1.7]
* atpA (MTP03_13120): ATP synthase subunit alpha [K02111; EC 7.1.2.2, 7.2.2.1]
* atpD (MTP03_13140): ATP synthase subunit beta [K02112; EC 7.1.2.2, 7.2.2.1]
* atpG (MTP03_13130): ATP synthase gamma chain [K02115]
* atpFH (MTP03_13110): ATP synthase subunit b-delta [K02109, K02113]
* atpC (MTP03_13150): ATP synthase epsilon chain [K02114]
* atpB (MTP03_13080): ATP synthase subunit a [K02108]
* atpF (MTP03_13100): ATP synthase subunit b [K02109]
* MTP03_13090: ATP synthase subunit c [K02110]
* MTP03_00180: hypothetical protein [K01507; EC 3.6.1.1]
* ppa (MTP03_04570): inorganic pyrophosphatase [K01507; EC 3.6.1.1]
* MTP03_32770: hypothetical protein [K00937; EC 2.7.4.1]
* MTP03_41420: hypothetical protein [K22468; EC 2.7.4.34]

Modules complete in this genome:
* Succinate dehydrogenase, prokaryotes (M00149)
* Cytochrome bc1 complex respiratory unit (M00151)
* Cytochrome c oxidase, prokaryotes (M00155)
* F-type ATPase, prokaryotes and chloroplasts (M00157)
